FMN biosynthesis in Deminuibacter soli

Class: Cofactor biosynthesis. Proteins placed by automatic annotation (unreviewed entries).

Sub-pathway: FMN from riboflavin (ATP route)
Step 1 of 1: riboflavin kinase (EC 2.7.1.26); FAD synthase (EC 2.7.7.2). Genes: DXN05_08825 (A0A3E1NLZ7)
  riboflavin + ATP = FMN + ADP + H(+) [RHEA:14357]
  FMN + ATP + H(+) = FAD + diphosphate [RHEA:17237]
